Pathway: Sulfur metabolism - Chlamydia trachomatis A2497
KEGG pathway cty00920
Organism: Chlamydia trachomatis A2497 (Prokaryotes > Bacteria > Chlamydiota > Chlamydia)
Derived from the reference map by orthology, which does not show that the pathway is active here.
Class: Metabolism > Energy metabolism

Sulfur is an essential element for life and the metabolism of organic sulfur compounds plays an important role in the global sulfur cycle. Sulfur occurs in various oxidation states ranging from +6 in sulfate to -2 in sulfide (H2S). Sulfate reduction can occur in both an energy consuming assimilatory pathway and an energy producing dissimilatory pathway. The assimilatory pathway, which is found in a wide range of organisms, produces reduced sulfur compounds for the biosynthesis of S-containing amino acids and does not lead to direct excretion of sulfide. In the dissimilatory pathway, which is restricted to obligatory anaerobic bacterial and archaeal lineages, sulfate (or sulfur) is the terminal electron acceptor of the respiratory chain producing large quantities of inorganic sulfide. Both pathways start from the activation of sulfate by reaction with ATP to form adenylyl sulfate (APS). In the assimilatory pathway APS is converted to 3'-phosphoadenylyl sulfate (PAPS) and then reduced to sulfite, and sulfite is further reduced to sulfide by the assimilatory sulfite reductase. In the dissimilatory pathway APS is directly reduced to sulfite, and sulfite is further reduced to sulfide by the dissimilatory sulfite reductase. The capacity for oxidation of sulfur is quite widespread among bacteria and archaea, comprising phototrophs and chemolithoautotrophs. The SOX (sulfur-oxidation) system is a well-known sulfur oxidation pathway and is found in both photosynthetic and non-photosynthetic sulfur-oxidizing bacteria. Green sulfur bacteria and purple sulfur bacteria carry out anoxygenic photosynthesis with reduced sulfur compounds such as sulfide and elemental sulfur, as well as thiosulfate (in some species with the SOX system), as the electron donor for photoautotrophic growth. In some chemolithoautotrophic sulfur oxidizers (such as Thiobacillus denitrificans), it has been suggested that dissimilatory sulfur reduction enzymes operate in the reverse direction, forming a sulfur oxidation pathway from sulfite to APS and then to sulfate.

Reactions
- Sulfite <=> Hydrogen sulfide. Hydrogen sulfide + 3 NADP+ + 3 H2O <=> Sulfite + 3 NADPH + 3 H+ (R00858, EC 1.8.1.2). Catalysed by sulfite reductase (NADPH) flavoprotein alpha-component: CTR_4361.
- 3'-Phosphoadenylyl sulfate => Adenylyl sulfate. 3'-Phosphoadenylyl sulfate + H2O <=> Adenylyl sulfate + Orthophosphate (R00508, EC 3.1.3.7). Catalysed by 3'(2'), 5'-bisphosphate nucleotidase: cysQ (CTR_7781).
